Glycine, serine and threonine metabolism - Rugositalea oryzae
KEGG pathway rhz00260
Organism: Rugositalea oryzae (Prokaryotes > Bacteria > Alphaproteobacteria > Rugositalea)
Derived from the reference map by orthology, which does not show that the pathway is active here.
Class: Metabolism > Amino acid metabolism

Threonine biosynthesis, aspartate => homoserine => threonine (module M00018, complete in this genome)
1) L-Aspartate => 4-Phospho-L-aspartate. ATP + L-Aspartate <=> ADP + 4-Phospho-L-aspartate (R00480, EC 2.7.2.4). Catalysed by aspartate kinase: RHPLAN_07250.
2) 4-Phospho-L-aspartate => L-Aspartate 4-semialdehyde. L-Aspartate 4-semialdehyde + Orthophosphate + NADP+ <=> 4-Phospho-L-aspartate + NADPH + H+ (R02291, EC 1.2.1.11). Catalysed by aspartate-semialdehyde dehydrogenase: RHPLAN_04530.
3) L-Aspartate 4-semialdehyde <=> L-Homoserine. L-Homoserine + NAD+ <=> L-Aspartate 4-semialdehyde + NADH + H+ (R01773, EC 1.1.1.3). Catalysed by homoserine dehydrogenase: RHPLAN_33030. Alternatively: L-Homoserine + NADP+ <=> L-Aspartate 4-semialdehyde + NADPH + H+ (R01775, EC 1.1.1.3). Catalysed by homoserine dehydrogenase: RHPLAN_33030.
4) L-Homoserine => O-Phospho-L-homoserine. ATP + L-Homoserine <=> ADP + O-Phospho-L-homoserine (R01771, EC 2.7.1.39). Catalysed by homoserine kinase type II: RHPLAN_18280.
5) O-Phospho-L-homoserine => L-Threonine. O-Phospho-L-homoserine + H2O <=> L-Threonine + Orthophosphate (R01466, EC 4.2.3.1). Catalysed by threonine synthase: RHPLAN_63720.

Serine biosynthesis, glycerate-3P => serine (module M00020, complete in this genome)
1) 3-Phospho-D-glycerate <=> 3-Phosphonooxypyruvate. 3-Phospho-D-glycerate + NAD+ <=> 3-Phosphonooxypyruvate + NADH + H+ (R01513, EC 1.1.1.95). Catalysed by D-3-phosphoglycerate dehydrogenase / 2-oxoglutarate reductase: RHPLAN_08300, RHPLAN_19540, RHPLAN_27190, RHPLAN_33130, RHPLAN_59940, RHPLAN_60170.
2) 3-Phosphonooxypyruvate <=> O-Phospho-L-serine. O-Phospho-L-serine + 2-Oxoglutarate <=> 3-Phosphonooxypyruvate + L-Glutamate (R04173, EC 2.6.1.52). Catalysed by phosphoserine aminotransferase: RHPLAN_59960.
3) O-Phospho-L-serine => L-Serine. O-Phospho-L-serine + H2O <=> L-Serine + Orthophosphate (R00582, EC 3.1.3.3). Catalysed by phosphoserine phosphatase: RHPLAN_57450.

Betaine degradation, bacteria, betaine => pyruvate (module M00975, partly present)
1) Betaine => N,N-Dimethylglycine. Reaction R13016. No gene is listed for this step.
2) N,N-Dimethylglycine => Sarcosine. Reaction R01564 or R01565 or R13028. No gene is listed for this step.
3) Sarcosine => Glycine. Sarcosine + H2O + Oxygen <=> Glycine + Formaldehyde + Hydrogen peroxide (R00610, EC 1.5.3.1). Catalysed by sarcosine oxidase: RHPLAN_26160.
4) Glycine <=> L-Serine. 5,10-Methylenetetrahydrofolate + Glycine + H2O <=> Tetrahydrofolate + L-Serine (R00945, EC 2.1.2.1). Catalysed by glycine hydroxymethyltransferase: RHPLAN_37490.
5) L-Serine => Pyruvate. L-Serine <=> Pyruvate + Ammonia (R00220, EC 4.3.1.19). Catalysed by threonine dehydratase: RHPLAN_37060, RHPLAN_49550.

Further reactions
Dihydrolipoylprotein => Lipoylprotein. Dihydrolipoylprotein + NAD+ <=> Lipoylprotein + NADH + H+ (R03815, EC 1.8.1.4). Catalysed by dihydrolipoyl dehydrogenase: RHPLAN_05040, RHPLAN_39550.
L-Threonine <=> Glycine. L-Threonine <=> Glycine + Acetaldehyde (R00751, EC 4.1.2.48). Catalysed by threonine aldolase: RHPLAN_17360.
Sarcosine => Betaine. 2 S-Adenosyl-L-methionine + Sarcosine <=> 2 S-Adenosyl-L-homocysteine + Betaine (R10061, EC 2.1.1.157). Catalysed by sarcosine/dimethylglycine N-methyltransferase: RHPLAN_16680.
Aminoacetone => Methylglyoxal. Aminoacetone + H2O + Oxygen <=> Methylglyoxal + Ammonia + Hydrogen peroxide (R02529, EC 1.4.3.4). Catalysed by monoamine oxidase: RHPLAN_33670, RHPLAN_51090.
Glycine <=> Glyoxylate. Glycine + 2-Oxoglutarate <=> Glyoxylate + L-Glutamate (R00372, EC 2.6.1.44). Catalysed by alanine-glyoxylate transaminase / serine-glyoxylate transaminase / serine-pyruvate transaminase: RHPLAN_60750.
Glycine => 5-Aminolevulinate. Succinyl-CoA + Glycine <=> 5-Aminolevulinate + CoA + CO2 (R00830, EC 2.3.1.37). Catalysed by 5-aminolevulinate synthase: RHPLAN_63520.
Glycine <=> L-Allothreonine. L-Allothreonine <=> Glycine + Acetaldehyde (R06171, EC 4.1.2.48). Catalysed by threonine aldolase: RHPLAN_17360.
L-Threonine => 2-Oxobutanoate. L-Threonine <=> 2-Oxobutanoate + Ammonia (R00996, EC 4.3.1.19). Catalysed by threonine dehydratase: RHPLAN_37060, RHPLAN_49550.
L-Serine <=> Hydroxypyruvate. L-Serine + Pyruvate <=> Hydroxypyruvate + L-Alanine (R00585, EC 2.6.1.51). Catalysed by alanine-glyoxylate transaminase / serine-glyoxylate transaminase / serine-pyruvate transaminase: RHPLAN_60750.
L-Serine <=> Glycine. L-Serine + Glyoxylate <=> Hydroxypyruvate + Glycine (R00588, EC 2.6.1.45). Catalysed by alanine-glyoxylate transaminase / serine-glyoxylate transaminase / serine-pyruvate transaminase: RHPLAN_60750.
L-Serine => Phosphatidylserine. CDP-diacylglycerol + L-Serine <=> CMP + Phosphatidylserine (R01800, EC 2.7.8.8). Catalysed by CDP-diacylglycerol---serine O-phosphatidyltransferase: RHPLAN_31950.
L-Serine => L-Tryptophan. L-Serine + Indoleglycerol phosphate <=> L-Tryptophan + D-Glyceraldehyde 3-phosphate + H2O (R02722, EC 4.2.1.20). Catalysed by tryptophan synthase alpha chain: RHPLAN_03540; tryptophan synthase beta chain: RHPLAN_03550.
D-Glycerate <=> Hydroxypyruvate. D-Glycerate + NAD+ <=> Hydroxypyruvate + NADH + H+ (R01388, EC 1.1.1.81). Catalysed by glyoxylate/hydroxypyruvate reductase: RHPLAN_67180.
D-Glycerate <=> Hydroxypyruvate. D-Glycerate + NADP+ <=> Hydroxypyruvate + NADPH + H+ (R01392, EC 1.1.1.79, 1.1.1.81). Catalysed by glyoxylate/hydroxypyruvate reductase: RHPLAN_67180.
D-Glycerate => 2-Phospho-D-glycerate. D-Glycerate + ATP <=> 2-Phospho-D-glycerate + ADP (R08572, EC 2.7.1.165). Catalysed by glycerate 2-kinase: RHPLAN_17610.
2-Phospho-D-glycerate <=> 3-Phospho-D-glycerate (R01518, EC 5.4.2.12). Catalysed by 2,3-bisphosphoglycerate-independent phosphoglycerate mutase: RHPLAN_03030.

Modules complete in this genome
Serine biosynthesis, glycerate-3P => serine (M00020)
Threonine biosynthesis, aspartate => homoserine => threonine (M00018)
